Cysteine Metabolism in Jannaschia rubra CECT 5088
Subsystem of EMBL GEMs Jannaschia rubra CECT 5088, a genome-scale metabolic model of Jannaschia rubra CECT 5088. It holds 9 reactions and 16 genes.
The model file names no subsystems; reactions are grouped by the subsystem or pathway that their identifiers have in BiGG, VMH, KEGG or MetaCyc, so a group may be only a fragment of its pathway.

1. Alanyl aminopeptidase (cys-gly) (AMPTASECG), EC 3.4.13.18
   Cys-Gly + H2O => L-Cysteine + Glycine  (cytosol)
   Genes: WP_055681866.1 or WP_055682237.1 or WP_055682351.1

2. Sulfate adenyltransferase (SADT2), EC 2.7.7.4
   ATP + GTP + H2O + Sulfate => Adenosine 5'-phosphosulfate + GDP + Phosphate + Diphosphate  (cytosol)
   Genes: WP_055681396.1

3. Adenylyl-sulfate kinase (ADSK), EC 2.7.1.25
   Adenosine 5'-phosphosulfate + ATP => ADP + H+ + 3'-Phosphoadenylyl sulfate  (cytosol)
   Genes: WP_082429866.1

4. Phosphoadenylyl-sulfate reductase (thioredoxin) (PAPSR), EC 1.8.4.8
   3'-Phosphoadenylyl sulfate + Reduced thioredoxin => 2 H+ + Adenosine 3',5'-bisphosphate + Sulfite + Oxidized thioredoxin  (cytosol)
   Genes: WP_055681278.1 or WP_055681921.1 or WP_055682007.1

5. 3',5'-bisphosphate nucleotidase (BPNT), EC 3.1.3.7
   H2O + Adenosine 3',5'-bisphosphate => AMP + Phosphate  (cytosol)
   Genes: WP_055682193.1 or WP_055683686.1

6. Phosphoadenylyl-sulfate reductase (glutaredoxin) (PAPSR2), EC 1.8.4.8
   Glutaredoxin (reduced) + 3'-Phosphoadenylyl sulfate => Glutaredoxin (oxidized) + 2 H+ + Adenosine 3',5'-bisphosphate + Sulfite  (cytosol)
   Genes: WP_055682071.1

7. Serine O-acetyltransferase (SERAT), EC 2.3.1.30
   Acetyl-CoA + L-Serine <=> O-Acetyl-L-serine + Coenzyme A  (cytosol)
   Genes: WP_055683605.1

8. Cysteine synthase (CYSS), EC 2.5.1.65
   O-Acetyl-L-serine + Hydrogen sulfide => Acetate + L-Cysteine + H+  (cytosol)
   Genes: WP_055681562.1 or WP_055682426.1 or WP_082430090.1

9. O-acetyl-L-serine sulfhydrylase (SLCYSS), EC 2.5.1.47
   O-Acetyl-L-serine + Thiosulfate => Acetate + S-Sulfo-L-cysteine  (cytosol)
   Genes: WP_082429938.1

Genes: WP_082429866.1, WP_055681866.1, WP_055682237.1, WP_055682351.1, WP_055682193.1, WP_055683686.1, WP_055681562.1, WP_055682426.1, WP_082430090.1, WP_055681278.1, WP_055681921.1, WP_055682007.1, WP_055682071.1, WP_055681396.1, WP_055683605.1, WP_082429938.1